Aromatic Compound degradation in Eisenibacter elegans DSM 3317
Subsystem of EMBL GEMs Eisenibacter elegans DSM 3317, a genome-scale metabolic model of Eisenibacter elegans DSM 3317. It holds 10 reactions and 2 genes.
The model file names no subsystems; reactions are grouped by the subsystem or pathway that their identifiers have in BiGG, VMH, KEGG or MetaCyc, so a group may be only a fragment of its pathway.

1. Benzylsuccinyl-CoA dehydrogenase
   Flavin adenine dinucleotide reduced + E-Phenylitaconyl-CoA => Flavin adenine dinucleotide oxidized + Benzylsuccinyl-CoA  (cytosol)

2. Benzylsuccinate CoA-transferase, EC 2.8.3.15
   Succinyl-CoA + Benzylsuccinate <=> Succinate + Benzylsuccinyl-CoA  (cytosol)

3. Succinyl:benzoate CoA transferase
   4 H+ + Succinyl-CoA + Benzoate <=> Succinate + Benzoyl-CoA  (cytosol)
   Genes: WP_026999484.1

4. Benzoylsuccinyl-CoA thiolase
   Coenzyme A + 4 H+ + O-Succinylbenzoyl-CoA <=> Succinyl-CoA + Benzoyl-CoA  (cytosol)

5. Succinyl:4-hydroxybenzoate CoA transferase
   4-Hydroxybenzoate + Succinyl-CoA <=> Succinate + 4 hydroxybenoyl CoA  (cytosol)
   Genes: WP_026999484.1

6. 4-hydroxybenzoylCoA reducatse
   6 H+ + 4 hydroxybenoyl CoA + Ferredoxin (reduced form 4:2) => H2O + Benzoyl-CoA + Ferredoxin (oxidized form 4:2)  (cytosol)

7. Benzylsuccinate synthase, EC 4.1.99.11
   Fumarate + Toluene <=> Benzylsuccinate  (cytosol)

8. P-cresol methylhydroxylase / 4-hydroxybenzyl alcohol dehydrogenase(membrane bound, enzyme)
   Menaquinone 8 [cytosol] + 4-Hydroxy-benzyl alcohol [periplasm] => Menaquinol 8 [cytosol] + 4-Hydroxybenzaldehyde [periplasm]

9. Phenylitaconyl-CoA hydratase, EC 4.2.1.-
   H2O + E-Phenylitaconyl-CoA <=> (Hydroxymethylphenyl)succinyl-CoA  (cytosol)
   Genes: WP_026999610.1

10. 2-[hydroxy(phenyl)methyl]-succinyl-CoA dehydrogenase
   Nicotinamide adenine dinucleotide + (Hydroxymethylphenyl)succinyl-CoA <=> H+ + Nicotinamide adenine dinucleotide - reduced + O-Succinylbenzoyl-CoA  (cytosol)